Organism: Homo sapiens
Evidence: text mining, prediction, high-throughput screens or automatic expansion of pathway diagrams; not curated as such by hand

Text-mined or predicted regulation:
- CDK2 (Cyclin-dependent kinase 2) acts on [this gene product] [NetworKIN; PMID 17570479]
- CSNK1D (Casein kinase I isoform delta) acts on [this gene product] [NetworKIN; PMID 17570479]
- GSK3B (Glycogen synthase kinase-3 beta) acts on [this gene product] [NetworKIN; PMID 17570479]
- MAPK14 (Mitogen-activated protein kinase 14) acts on [this gene product] [NetworKIN; PMID 17570479]
- NCOA1 (Nuclear receptor coactivator 1) induces transcription of [this gene product] [ExTRI; PMID 10454563, 11747826, 14966289]
- NCOA2 (Nuclear receptor coactivator 2) induces transcription of [this gene product] [ExTRI; PMID 10454563, 11747826, 14662770]
- HIF1A (Hypoxia-inducible factor 1-alpha) represses transcription of [this gene product] [GEREDB; PMID 15780936, 18511603]
- NCOA3 (Nuclear receptor coactivator 3) induces transcription of [this gene product] [ExTRI; PMID 11747826, 14966289]
- KAT7 (Histone acetyltransferase KAT7) induces transcription of [this gene product] [ExTRI; PMID 14966289]
- Transcription factors without a cited paper, each regulates transcription of [this gene product]: CEBPA, E2F4, ETS1, FOXP1, MITF, TFAP2C [PAZAR, DoRothEA confidence D]; E2F1 [ENCODE-proximal]; TGIF2 [ARACNe-GTEx, ReMap, DoRothEA confidence C]; ZBED1 [JASPAR, ReMap, DoRothEA confidence C]; ZFX [HOCOMOCO, ReMap, DoRothEA confidence C]
- Phosphorylation at Ser252 by CSNK2A2 [KEA; PMID 17570479]
- Phosphorylation at Ser256 by CSNK1D [KEA; PMID 17570479]; CSNK2A2 [KEA; PMID 17570479]
- Phosphorylation at Ser830 by CDK2 [KEA; PMID 17570479]; GSK3B [KEA; PMID 17570479]; MAPK14 [KEA; PMID 17570479]

Target: MSH6
Identifier: P52701
Protein name: DNA mismatch repair protein Msh6